Ubiquinone biosynthesis in Antarcticimicrobium luteum

Class: Cofactor biosynthesis. Proteins placed by automatic annotation (unreviewed entries).

Member: 4-hydroxybenzoate polyprenyltransferase (EC 2.5.1.39). Genes: ubiA (E1832_15985, A0A4V3AQS0)
  all-trans-octaprenyl diphosphate + 4-hydroxybenzoate = 4-hydroxy-3-(all-trans-octaprenyl)benzoate + diphosphate [RHEA:27782]
Member: 2-methoxy-6-polyprenyl-1,4-benzoquinol methylase (EC 2.1.1.201); demethylmenaquinone methyltransferase (EC 2.1.1.163). Genes: ubiE (E1832_07880, A0A4R5VD67)
  a 2-methoxy-6-(all-trans-polyprenyl)benzene-1,4-diol + S-adenosyl-L-methionine = a 5-methoxy-2-methyl-3-(all-trans-polyprenyl)benzene-1,4-diol + S-adenosyl-L-homocysteine + H(+) [RHEA:28286]
  a 2-demethylmenaquinol + S-adenosyl-L-methionine = a menaquinol + S-adenosyl-L-homocysteine + H(+) [RHEA:42640]
Member: 3-demethylubiquinol 3-O-methyltransferase (EC 2.1.1.64); 2-polyprenyl-6-hydroxyphenol methylase (EC 2.1.1.222). Genes: ubiG (E1832_14925, A0A4R5UZ19)
  a 3-demethylubiquinol + S-adenosyl-L-methionine = a ubiquinol + S-adenosyl-L-homocysteine + H(+) [RHEA:44380]
  a 3-(all-trans-polyprenyl)benzene-1,2-diol + S-adenosyl-L-methionine = a 2-methoxy-6-(all-trans-polyprenyl)phenol + S-adenosyl-L-homocysteine + H(+) [RHEA:31411]
Other members. Genes: ubiV (E1832_21870, A0A4R5UQK3), ubiU (E1832_21865, A0A4R5UQR9), E1832_18190 (A0A4R5UVA6), E1832_12640 (A0A4R5V328), ubiB (E1832_07875, A0A4R5VCP7)
